One subsystem of EMBL GEMs Micromonospora coxensis DSM 45161, a genome-scale metabolic model of Micromonospora coxensis DSM 45161: 11 reactions and 13 genes.
The model file names no subsystems; reactions are grouped by the subsystem or pathway that their identifiers have in BiGG, VMH, KEGG or MetaCyc, so a group may be only a fragment of its pathway.

1. Acetate kinase, EC 2.7.2.15
   Acetate + ATP <-> Acetyl phosphate + ADP  (cytosol)
   Genes: WP_088975873.1

2. Phosphotransacetylase, EC 2.3.1.8
   Acetyl-CoA + Phosphate <-> Acetyl phosphate + CoA  (cytosol)
   Genes: WP_088979375.1

3. Acetyl-CoA synthetase, EC 6.2.1.1
   Acetate + ATP + CoA -> Acetyl-CoA + AMP + Diphosphate  (cytosol)
   Genes: WP_088977035.1 or WP_088977497.1

4. Acetaldehyde dehydrogenase (acetylating), EC 1.2.1.10
   Acetaldehyde + CoA + NAD+ <-> Acetyl-CoA + H+ + NADH  (cytosol)
   Genes: WP_088975671.1 or WP_088976357.1

5. Aldose reductase (acetol)
   Acetol + H+ + NADPH -> (S)-Propane-1,2-diol + NADP+  (cytosol)

6. D-Lactaldehyde NAD+ oxidoreductase (glutathione-formylating)
   Reduced glutathione + D-Lactaldehyde + NAD+ <-> H+ + (R)-S-Lactoylglutathione + NADH  (cytosol)
   Genes: WP_088974073.1 or WP_088978687.1

7. D-lactate dehydrogenase, EC 1.1.1.28
   D-Lactate + NAD+ <-> H+ + NADH + Pyruvate  (cytosol)
   Genes: WP_088979564.1

8. Pyruvate formate lyase, EC 2.3.1.54
   CoA + Pyruvate -> Acetyl-CoA + Formate  (cytosol)
   Genes: WP_088978548.1 or (WP_088978548.1 and WP_088979691.1)

9. Pyruvate decarboxylase, EC 4.1.1.1
   H+ + Pyruvate -> Acetaldehyde + CO2  (cytosol)
   Genes: WP_088974073.1

10. Alcohol dehydrogenase  reverse rxn  acetaldehyde   ethanol, EC 1.1.1.71
   Acetaldehyde + H+ + NADH -> Ethanol + NAD+  (cytosol)
   Genes: WP_088975396.1 or WP_088978549.1

11. Alcohol dehydrogenase (ethanol), EC 1.1.1.71
   Ethanol + NAD+ <-> Acetaldehyde + H+ + NADH  (cytosol)
   Genes: WP_088974073.1 or WP_088975396.1 or WP_088978549.1

Subsystem: Pyruvate metabolism